# Photosynthesis > photophosphorylation > photosystem II

Organism: Citrus clementina
Source: MapMan bin assignment (PLAZA 5.0)

Photosynthesis > photophosphorylation > photosystem II > LHC-II complex (10):
- Ciclev10016286m.g
- LOC18032626 (chlorophyll a-b binding protein 7, chloroplastic)
- LOC18035158 (chlorophyll a-b binding protein CP24 10A, chloroplastic)
- LOC18038877 (chlorophyll a-b binding protein CP29.1, chloroplastic)
- LOC18044075 (chlorophyll a-b binding protein CP29.3, chloroplastic)
- LOC18048155 (chlorophyll a-b binding protein CP26, chloroplastic)
- LOC18052032 (chlorophyll a-b binding protein 151, chloroplastic)
- LOC18053261 (chlorophyll a-b binding protein of LHCII type 1)
- LOC18053263 (uncharacterized LOC18053263)
- LOC18054549 (chlorophyll a-b binding protein 13, chloroplastic)

Photosynthesis > photophosphorylation > photosystem II > PS-II complex (12):
LOC18034566, LOC18036420, LOC18044399, LOC18044560, LOC18044887, LOC18045866, LOC18046168, LOC18048643, LOC18051773, LOC18052329, LOC18053775, LOC18055316

Photosynthesis > photophosphorylation > photosystem II > assembly (29):
- LOC18031261 (uncharacterized protein PAM68-like)
- LOC18031777 (protein LOW PSII ACCUMULATION 2, chloroplastic)
- LOC18032020 (sec-independent protein translocase protein TATB, chloroplastic)
- LOC18033628 (thioredoxin M3, chloroplastic)
- LOC18033678 (uncharacterized protein ycf39)
- LOC18033685 (uncharacterized LOC18033685)
- LOC18034187 (protein disulfide-isomerase SCO2)
- LOC18036573 (thiol-disulfide oxidoreductase LTO1)
- LOC18037542 (protein LOW PSII ACCUMULATION 3, chloroplastic)
- LOC18037918 (light-harvesting complex-like protein OHP1, chloroplastic)
- LOC18038047 (thylakoid membrane protein TERC, chloroplastic)
- LOC18040242 (UPF0603 protein At1g54780, chloroplastic)
- LOC18040566 (protein PAM68, chloroplastic)
- LOC18041021 (light-harvesting complex-like protein OHP2, chloroplastic)
- LOC18042081 (rubredoxin)
- LOC18043454 (photosystem II stability/assembly factor HCF136, chloroplastic)
- LOC18045616 (light-harvesting complex-like protein 3 isotype 1, chloroplastic)
- LOC18046188 (uncharacterized LOC18046188)
- LOC18046547 (photosystem II reaction center PSB28 protein, chloroplastic)
- LOC18047839 (membrane-associated 30 kDa protein, chloroplastic)
- LOC18048251 (CRAL-TRIO domain-containing protein C3H8.02)
- LOC18048999 (protein LOW PSII ACCUMULATION 1, chloroplastic)
- LOC18049846 (peptidyl-prolyl cis-trans isomerase FKBP20-2, chloroplastic)
- LOC18050305 (light-harvesting complex-like protein 3 isotype 1, chloroplastic)
- LOC18050841 (protein THYLAKOID FORMATION1, chloroplastic)
- LOC18052634 (photosystem II repair protein PSB27-H1, chloroplastic)
- LOC18053415 (pentatricopeptide repeat-containing protein At3g46610)
- LOC18053659 (thioredoxin 1)
- LOC18054012 (FK506-binding protein 5)

Photosynthesis > photophosphorylation > photosystem II > repair and reassembly cycle (12):
LOC18043323, LOC18042407, LOC18032149, LOC18045518, LOC18040942, LOC18032368, LOC18050433, Ciclev10006775m.g, LOC18050977, LOC18038137, LOC18042215, LOC18051570

Photosynthesis > photophosphorylation > photosystem II > photosynthetic acclimation (25):
LOC18050099, LOC18044023, LOC18036737, LOC18037773, LOC18044162, LOC18039361, LOC18042569, LOC18049272, LOC18054629, LOC18055397, LOC18036117, LOC18048286, Ciclev10029534m.g, LOC18047769, LOC18036826, LOC18050542, LOC18048394, LOC18036921, LOC18041811, LOC18049233, LOC18034610, LOC18038021, LOC18054300, LOC18039577, Ciclev10033693m.g

Identifier: 1.1.1
Parent bin: Photosynthesis > photophosphorylation
Child terms with annotated genes: Photosynthesis > photophosphorylation > photosystem II > LHC-II complex (10); Photosynthesis > photophosphorylation > photosystem II > PS-II complex (12); Photosynthesis > photophosphorylation > photosystem II > assembly (29); Photosynthesis > photophosphorylation > photosystem II > repair and reassembly cycle (12); Photosynthesis > photophosphorylation > photosystem II > photosynthetic acclimation (25)
